Pyruvate metabolism in Catenovulum agarivorans YM01
Subsystem of EMBL GEMs Catenovulum agarivorans YM01, a genome-scale metabolic model of Catenovulum agarivorans YM01. It holds 8 reactions and 8 genes.
The model file names no subsystems; reactions are grouped by the subsystem or pathway that their identifiers have in BiGG, VMH, KEGG or MetaCyc, so a group may be only a fragment of its pathway.

reaction | equation | compartment | EC | gene rule | PMID
Acetyl-CoA synthetase | Acetate + ATP + CoA → Acetyl-CoA + AMP + Diphosphate | cytosol | 6.2.1.1 | WP_016955643.1 | -
Alcohol dehydrogenase (ethanol) | Ethanol + NAD+ ⇌ Acetaldehyde + H+ + NADH | cytosol | 1.1.1.71 | WP_016956118.1 or WP_016957580.1 | -
Aldose reductase (acetol) | Acetol + H+ + NADPH → (S)-Propane-1,2-diol + NADP+ | cytosol | - | - | -
D-Lactaldehyde NAD+ oxidoreductase (glutathione-formylating) | Reduced glutathione + D-Lactaldehyde + NAD+ ⇌ H+ + (R)-S-Lactoylglutathione + NADH | cytosol | - | WP_016957580.1 | -
D-lactate dehydrogenase | D-Lactate + NAD+ ⇌ H+ + NADH + Pyruvate | cytosol | 1.1.1.28 | WP_016955933.1 | -
Pyruvate decarboxylase | H+ + Pyruvate → Acetaldehyde + CO2 | cytosol | 4.1.1.1 | WP_016956061.1 | -
Sodium transport out via ABC system | ATP [cytosol] + H2O [cytosol] + Sodium [cytosol] → ADP [cytosol] + H+ [cytosol] + Phosphate [cytosol] + Sodium [extracellular space] | several | 3.6.3.15, 3.6.3.7 | WP_016957299.1 and WP_016957300.1 | -
Oxaloacetate decarboxylase | H+ + Oxaloacetate → CO2 + Pyruvate | cytosol | 4.1.1.3 | WP_016954945.1 | -